# Integrin signaling - Ursus maritimus (polar bear)
KEGG pathway umr04518
Organism: Ursus maritimus (polar bear) (Eukaryotes > Animals > Mammals > Carnivora)
Derived from the reference map by orthology, which does not show that the pathway is active here.

Interactions and regulation (reference wiring, genes placed by orthology):
* Key: -> activation, -| inhibition, => induced expression, =| repressed expression, --- binding, -+- dissociation, ..> indirect effect, -/- lost interaction, ... state change.
* LAMC3 group (LAMC3, LAMB4, LAMA2, LAMA1, LAMA3, LAMA4, LAMB1, LAMB2, LAMB3, LAMC1, LAMC2, 103660581 [LAMA3_5]) -> the complex of ITGB1 + ITGA3
* VCAM1 -> the complex of ITGA9 + ITGB1
* FN1 -> the complex of ITGB1 + ITGA5
* FN1 -> the complex of ITGAV + ITGB1
* COL1A2 group (COL1A2, COL1A1, COL2A1, COL4A2, COL4A1, COL4A3, COL4A4, COL4A5, COL6A3, COL6A5, COL6A2, COL6A1, COL6A6, COL9A1, COL9A3, COL9A2, 103668927 [COL4A], 103681833 [COL6A]) -> the complex of ITGB1 + ITGA1
* LAMC3 group -> the complex of ITGB1 + ITGA1
* COL1A2 group -> the complex of ITGA2 + ITGB1
* LAMC3 group -> the complex of ITGA2 + ITGB1
* CHAD -> the complex of ITGA2 + ITGB1
* RELN -> the complex of ITGB1 + ITGA3
* THBS2 group (THBS2, THBS3, COMP, THBS4, THBS1) -> the complex of ITGB1 + ITGA3
* LAMC3 group -> the complex of ITGB1 + ITGA6
* SPP1 -> the complex of ITGA9 + ITGB1
* TNN group (TNN, TNR, TNC, TNXB) -> the complex of ITGA9 + ITGB1
* VCAM1 -> the complex of ITGB1 + ITGA4
* MADCAM1 -> the complex of ITGB1 + ITGA4
* CDH1/103673974 [CDH1] -> the complex of ITGAE + ITGB7
* ICAM1/ICAM2/ICAM3 -> the complex of ITGAL + ITGB2
* C3 -> the complex of ITGAM + ITGB2
* ICAM1 -> the complex of ITGAM + ITGB2
* FGA/FGB/FGG -> the complex of ITGAM + ITGB2
* FN1 -> the complex of ITGA8 + ITGB1
* VTN -> the complex of ITGA8 + ITGB1
* TNN group -> the complex of ITGA8 + ITGB1
* FBN1 -> the complex of ITGB1 + ITGA5
* DSPP -> the complex of ITGB1 + ITGA5
* SPP1 -> the complex of ITGB1 + ITGA5
* THBS2 group -> the complex of ITGB1 + ITGA5
* SPP1 -> the complex of ITGAV + ITGB1
* VTN -> the complex of ITGAV + ITGB1
* VTN -> the complex of ITGAV + ITGB3
* FN1 -> the complex of ITGAV + ITGB3
* VWF -> the complex of ITGAV + ITGB3
* SPP1 -> the complex of ITGAV + ITGB3
* COL1A2 group -> the complex of ITGA10 + ITGB1
* COL1A2 group -> the complex of ITGA11 + ITGB1
* LAMC3 group -> the complex of ITGB1 + ITGA7
* LAMC3 group -> the complex of ITGA6 + ITGB4
* FN1 -> the complex of ITGA4 + ITGB7
* FN1 -> the complex of ITGB1 + ITGA4
* SPP1 -> the complex of ITGB1 + ITGA4
* THBS2 group -> the complex of ITGB1 + ITGA4
* MADCAM1 -> the complex of ITGA4 + ITGB7
* VCAM1 -> the complex of ITGA4 + ITGB7
* C3 -> the complex of 103657891 [ITGAX] + ITGB2
* ICAM1 -> the complex of 103657891 [ITGAX] + ITGB2
* FGA/FGB/FGG -> the complex of 103657891 [ITGAX] + ITGB2
* ICAM3 -> the complex of 103657892 [ITGAD] + ITGB2
* VCAM1 -> the complex of 103657892 [ITGAD] + ITGB2
* FGA/FGB/FGG -> the complex of 103657892 [ITGAD] + ITGB2
* the complex of NPNT + FREM1/FREM2 + FRAS1 -> the complex of ITGA8 + ITGB1
* FN1 -> the complex of ITGA2B + ITGB3
* VWF -> the complex of ITGA2B + ITGB3
* THBS2 group -> the complex of ITGA2B + ITGB3
* FGA/FGB/FGG -> the complex of ITGA2B + ITGB3
* THBS2 group -> the complex of ITGAV + ITGB3
* VTN -> the complex of ITGAV + ITGB5
* IBSP -> the complex of ITGAV + ITGB5
* SPP1 -> the complex of ITGAV + ITGB5
* DMP1 -> the complex of ITGAV + ITGB3
* FGA/FGB/FGG -> the complex of ITGAV + ITGB3
* TGFB1 -> the complex of ITGAV + ITGB5
* SPP1 -> the complex of ITGA4 + ITGB7
* FN1 -> the complex of 103657892 [ITGAD] + ITGB2
* VTN -> the complex of ITGA2B + ITGB3
* FN1 -> the complex of ITGB6 + ITGAV
* TNN group -> the complex of ITGB6 + ITGAV
* FN1 -> the complex of ITGB8 + ITGAV
* DSPP -> the complex of ITGB6 + ITGAV
* TGFB1 -> the complex of ITGB6 + ITGAV
* TGFB1 -> the complex of ITGB8 + ITGAV
* CHAD group (LAMC3, CHAD, COL1A2, COL1A1, COL2A1, COL4A2, COL4A1, COL4A3, COL4A4, COL4A5, COL6A3, COL6A5, COL6A2, COL6A1, COL6A6, COL9A1, COL9A3, COL9A2, THBS2, THBS3, COMP, THBS4, FREM1, FREM2, DMP1, DSPP, FBN1, FGA, FGB, FGG, LAMB4, FN1, NPNT, LAMA2, LAMA1, TNN, TNR, TNC, TNXB, IBSP, ICAM1, ICAM2, ICAM3, LAMA3, LAMA4, LAMB1, LAMB2, LAMB3, LAMC1, LAMC2, RELN, SPP1, TGFB1, THBS1, C3, VCAM1, VTN, VWF, FRAS1, MADCAM1, CDH1, 103668927 [COL4A], 103681833 [COL6A], 103660581 [LAMA3_5], 103673974 [CDH1]) -> the complex of ITGB1 group (ITGB1, ITGB2, ITGB3, ITGB4, ITGB5, ITGB6, ITGB7, ITGB8) + ITGA11 group (ITGA11, ITGA6, ITGA1, ITGA2, ITGA2B, ITGA3, ITGA4, ITGA5, ITGA7, ITGA9, ITGAE, ITGAL, ITGAM, ITGAV, ITGA10, ITGA8, 103657892 [ITGAD], 103657891 [ITGAX])
* the complex of ITGB1 group + ITGA11 group -> FLNA/FLNB; TLN1/TLN2; VCL; PXN; ACTN4/ACTN1; FERMT2/FERMT1/FERMT3; the complex of PARVG/PARVB/PARVA + LIMS2/LIMS1 + ILK; PTK2; SRC
* PXN -> ACTG1/ACTB
* VCL -> ACTG1/ACTB
* TLN1/TLN2 -> ACTG1/ACTB
* FLNA/FLNB -> ACTG1/ACTB
* the complex of PARVG/PARVB/PARVA + LIMS2/LIMS1 + ILK -> ACTG1/ACTB; ARHGEF6
* ARHGEF6 -> RAC1/RAC2/RAC3; CDC42
* CDC42 -> ACTG1/ACTB (indirect effect)
* RAC1/RAC2/RAC3 -> ACTG1/ACTB (indirect effect)
* ACTN4/ACTN1 -> ACTG1/ACTB
* SRC -> PIK3R1 group (PIK3R1, PIK3R3, PIK3R2, PIK3CD, PIK3CA, PIK3CB)
* PIK3R1 group -> AKT2/AKT3/AKT1 (indirect effect)
* AKT2/AKT3/AKT1 -> MTOR (phosphorylation)
* PTK2 -> PIK3R1 group
* ILK -| GSK3B (phosphorylation)
* ILK -> AKT2/AKT3/AKT1 (phosphorylation)
* GSK3B -| CTNNB1 (phosphorylation)
* CTNNB1 -> CCND1/CCND2/CCND3 (indirect effect)
* EGF group (EGF, VEGFD, VEGFC, HGF, IGF1, PDGFA, PDGFB, PGF, PDGFC, PDGFD, VEGFA, VEGFB) -> EGFR group (EGFR, ERBB2, FLT1, FLT4, IGF1R, KDR, MET, PDGFRA, PDGFRB)
* EGFR group --- NCK2
* NCK2 --- LIMS2/LIMS1

Genes:
* PIK3CD (103666874): phosphatidylinositol 4,5-bisphosphate 3-kinase catalytic subunit delta isoform [K00922; EC 2.7.1.153]
* PIK3CA (103676125): phosphatidylinositol 4,5-bisphosphate 3-kinase catalytic subunit alpha isoform [K00922; EC 2.7.1.153]
* PIK3CB (103678592): phosphatidylinositol 4,5-bisphosphate 3-kinase catalytic subunit beta isoform isoform X1 [K00922; EC 2.7.1.153]
* CTNNB1 (103680384): catenin beta-1 [K02105]
* PIK3R1 (103663617): phosphatidylinositol 3-kinase regulatory subunit alpha isoform X3 [K02649]
* PIK3R3 (103670766): phosphatidylinositol 3-kinase regulatory subunit gamma [K02649]
* PIK3R2 (103675162): phosphatidylinositol 3-kinase regulatory subunit beta [K02649]
* GSK3B (103678785): glycogen synthase kinase-3 beta isoform X2 [K03083; EC 2.7.11.26]
* VWF (103656237): von Willebrand factor isoform X1 [K03900]
* FGA (103658035): fibrinogen alpha chain [K03903]
* FGB (103658034): fibrinogen beta chain [K03904]
* FGG (103658036): fibrinogen gamma chain [K03905]
* C3 (103681871): complement C3 [K03990]
* EGF (103661742): pro-epidermal growth factor isoform X2 [K04357]
* PDGFA (103670054): platelet-derived growth factor subunit A [K04359]
* EGFR (103674660): epidermal growth factor receptor [K04361; EC 2.7.10.1]
* PDGFRA (103672737): platelet-derived growth factor receptor alpha isoform X1 [K04363; EC 2.7.10.1]
* RAC1 (103670095): ras-related C3 botulinum toxin substrate 1 [K04392]
* CDC42 (103666578): cell division control protein 42 homolog [K04393]
* FLNA (103679686): filamin-A isoform X1 [K04437]
* AKT2 (103661038): RAC-beta serine/threonine-protein kinase isoform X1 [K04456; EC 2.7.11.1]
* AKT3 (103666688): RAC-gamma serine/threonine-protein kinase isoform X1 [K04456; EC 2.7.11.1]
* AKT1 (103676878): RAC-alpha serine/threonine-protein kinase [K04456; EC 2.7.11.1]
* CCND1 (103671139): G1/S-specific cyclin-D1 [K04503]
* THBS2 (103660792): thrombospondin-2 [K04659]
* THBS3 (103668378): thrombospondin-3 isoform X1 [K04659]
* COMP (103674931): cartilage oligomeric matrix protein [K04659]
* THBS4 (103681497): thrombospondin-4 [K04659]
* ERBB2 (103661560): receptor tyrosine-protein kinase erbB-2 [K05083; EC 2.7.10.1]
* IGF1R (103660044): insulin-like growth factor 1 receptor [K05087; EC 2.7.10.1]
* PDGFRB (103664600): platelet-derived growth factor receptor beta isoform X1 [K05089; EC 2.7.10.1]
* FLT1 (103664410): vascular endothelial growth factor receptor 1 [K05096; EC 2.7.10.1]
* FLT4 (103680018): vascular endothelial growth factor receptor 3 [K05097; EC 2.7.10.1]
* KDR (103672740): vascular endothelial growth factor receptor 2 isoform X1 [K05098; EC 2.7.10.1]
* MET (103676585): hepatocyte growth factor receptor [K05099; EC 2.7.10.1]
* VEGFA (103664148): LOW QUALITY PROTEIN: vascular endothelial growth factor A [K05448]
* VEGFD (103668144): vascular endothelial growth factor D isoform X1 [K05449]
* VEGFC (103679375): vascular endothelial growth factor C [K05449]
* PDGFC (103658054): platelet-derived growth factor C isoform X2 [K05450]
* PDGFD (103662543): platelet-derived growth factor D isoform X1 [K05450]
* IGF1 (103676495): insulin-like growth factor I isoform X1 [K05459]
* HGF (103658669): hepatocyte growth factor isoform X2 [K05460]
* LAMC1 (103672511): laminin subunit gamma-1 [K05635]
* LAMB1 (103674704): laminin subunit beta-1 isoform X1 [K05636]
* LAMA2 (103663512): laminin subunit alpha-2 [K05637]
* LAMA1 (103664656): laminin subunit alpha-1 [K05637]
* CDH1 (103673623): cadherin-1 isoform X1 [K05689]
* 103673974: cadherin 1, type 1, E-cadherin [K05689]
* ACTG1 (103665813): actin, cytoplasmic 2 [K05692]
* ACTB (103670086): actin, cytoplasmic 1 [K05692]
* ACTN4 (103661071): alpha-actinin-4 [K05699]
* ACTN1 (103674291): alpha-actinin-1 isoform X1 [K05699]
* VCL (103667838): vinculin isoform X2 [K05700]
* SRC (103669776): proto-oncogene tyrosine-protein kinase Src [K05704; EC 2.7.10.2]
* FN1 (103662788): fibronectin isoform X1 [K05717]
* ITGAL (103657863): integrin alpha-L isoform X1 [K05718]
* ITGB1 (103656511): integrin beta-1 [K05719]
* PTK2 (103670589): focal adhesion kinase 1 isoform X1 [K05725; EC 2.7.10.2]
* ARHGEF6 (103672855): rho guanine nucleotide exchange factor 6 isoform X1 [K05729]
* PXN (103678355): paxillin isoform X1 [K05760]
* COL1A2 (103658736): collagen alpha-2(I) chain [K06236]
* COL1A1 (103660945): LOW QUALITY PROTEIN: collagen alpha-1(I) chain [K06236]
* COL4A2 (103657624): collagen alpha-2(IV) chain [K06237]
* COL4A1 (103657625): collagen alpha-1(IV) chain isoform X1 [K06237]
* COL4A3 (103662858): LOW QUALITY PROTEIN: collagen alpha-3(IV) chain [K06237]
* COL4A4 (103662859): collagen alpha-4(IV) chain [K06237]
* COL4A5 (103668926): collagen alpha-5(IV) chain [K06237]
* 103668927: collagen type IV alpha [K06237]
* COL6A3 (103662830): collagen alpha-3(VI) chain isoform X1 [K06238]
* COL6A5 (103679288): collagen alpha-5(VI) chain [K06238]
* COL6A2 (103680680): collagen alpha-2(VI) chain isoform X1 [K06238]
* COL6A1 (103680734): collagen alpha-1(VI) chain [K06238]
* COL6A6 (103681822): collagen alpha-6(VI) chain [K06238]
* 103681833: collagen type VI alpha [K06238]
* 103660581: laminin, alpha 3/5 [K06240]
* LAMA3 (103664853): laminin subunit alpha-3 [K06240]
* LAMA4 (103676980): laminin subunit alpha-4 [K06241]
* LAMB2 (103675103): laminin subunit beta-2 [K06243]
* LAMB3 (103672489): laminin subunit beta-3 [K06244]
* LAMB4 (103674619): LOW QUALITY PROTEIN: laminin subunit beta-4 [K06245]
* LAMC2 (103672510): laminin subunit gamma-2 [K06246]
* LAMC3 (103670411): laminin subunit gamma-3 [K06247]
* CHAD (121105017): chondroadherin [K06248]
* RELN (103674717): reelin isoform X1 [K06249; EC 3.4.21.-]
* SPP1 (103677885): osteopontin isoform X1 [K06250]
* VTN (103667232): vitronectin [K06251]
* TNN (103669282): tenascin-N [K06252]
* TNR (103669293): tenascin-R [K06252]
* TNC (103670500): tenascin [K06252]
* TNXB (103682333): tenascin-X [K06252]
* IBSP (103676964): integrin binding sialoprotein [K06253]
* TLN1 (103667118): talin-1 [K06271]
* TLN2 (103676817): talin-2 [K06271]
* ILK (103681403): integrin-linked protein kinase [K06272; EC 2.7.11.1]
* PARVG (103674040): gamma-parvin [K06275]
* PARVB (103674041): beta-parvin isoform X3 [K06275]
* PARVA (103682361): alpha-parvin isoform X1 [K06275]
* ITGAM (103657890): integrin alpha-M isoform X1 [K06461]
* 103657891: integrin alpha X [K06462]
* ITGB2 (103680739): integrin beta-2 [K06464]
* ITGA2B (103665592): integrin alpha-IIb [K06476]
* ITGA1 (103664837): integrin alpha-1 isoform X1 [K06480]
* ITGA2 (103664633): integrin alpha-2 [K06481]
* ITGA3 (103660962): LOW QUALITY PROTEIN: integrin alpha-3 [K06482]
* ITGA4 (103659636): integrin alpha-4 [K06483]
* ITGA5 (103675680): integrin alpha-5 isoform X1 [K06484]
* ITGA6 (103659892): integrin alpha-6 isoform X1 [K06485]
* ICAM3 (103678691): intercellular adhesion molecule 3 [K06486]
* ITGAV (103659655): integrin alpha-V isoform X1 [K06487]
* ICAM1 (103678731): intercellular adhesion molecule 1 [K06490]
* ITGB3 (103665892): integrin beta-3 [K06493]
* ICAM2 (103665640): intercellular adhesion molecule 2 isoform X2 [K06523]
* ITGAE (103667372): integrin alpha-E [K06524]
* ITGB4 (103665746): integrin beta-4 [K06525]
* VCAM1 (103669326): vascular cell adhesion protein 1 isoform X1 [K06527]
* ITGA7 (103656923): integrin alpha-7 isoform X1 [K06583]
* ITGA8 (103664242): integrin alpha-8 isoform X1 [K06584]
* ITGA9 (103680775): integrin alpha-9 isoform X1 [K06585]
* ITGA10 (103678405): integrin alpha-10 isoform X1 [K06586]
* ITGA11 (103679149): integrin alpha-11 [K06587]
* ITGB5 (103678821): integrin beta-5 isoform X1 [K06588]
* ITGB6 (103659497): integrin beta-6 isoform X1 [K06589]
* ITGB7 (103675667): integrin beta-7 isoform X1 [K06590]
* ITGB8 (103658858): integrin beta-8 [K06591]
* 103657892: integrin alpha D [K06594]
* MADCAM1 (103681755): mucosal addressin cell adhesion molecule 1 [K06779]
* NPNT (103661828): nephronectin [K06824]
* FBN1 (103676717): fibrillin-1 [K06825]
* MTOR (103666660): serine/threonine-protein kinase mTOR [K07203; EC 2.7.11.1]
* RAC2 (103676407): ras-related C3 botulinum toxin substrate 2 isoform X1 [K07860]
* RAC3 (103666008): ras-related C3 botulinum toxin substrate 3 isoform X1 [K07861]
* COL9A1 (103657380): collagen alpha-1(IX) chain [K08131]
* COL9A3 (103660572): collagen alpha-3(IX) chain [K08131]
* COL9A2 (103682402): collagen alpha-2(IX) chain [K08131]
* CCND2 (103675743): G1/S-specific cyclin-D2 [K10151]
* CCND3 (103664092): G1/S-specific cyclin-D3 isoform X2 [K10152]
* TGFB1 (103677394): transforming growth factor beta-1 proprotein isoform X1 [K13375]
* THBS1 (103673473): thrombospondin-1 [K16857]
* VEGFB (103679547): vascular endothelial growth factor B isoform X1 [K16858]
* PGF (103671076): placenta growth factor isoform X1 [K16859]
* FERMT1 (103674421): kindlin 1 [K17082]
* FERMT2 (103674508): kindlin 2 [K17083]
* FERMT3 (103679546): fermitin family homolog 3 [K17084]
* PDGFB (103676520): platelet-derived growth factor subunit B isoform X1 [K17386]
* COL2A1 (103675428): collagen alpha-1(II) chain [K19719]
* NCK2 (103670625): cytoplasmic protein NCK2 isoform X1 [K19862]
* DMP1 (103676963): dentin matrix acidic phosphoprotein 1 isoform X1 [K23328]
* LIMS2 (103658569): LIM and senescent cell antigen-like-containing domain protein 1/2 [K23354]
* LIMS1 (103670617): LIM and senescent cell antigen-like-containing domain protein 1/2 [K23354]
* FRAS1 (103665407): extracellular matrix organizing protein FRAS1 [K23379]
* FREM1 (103662178): FRAS1-related extracellular matrix protein 1 [K23380]
* FREM2 (103664384): FRAS1-related extracellular matrix protein 2 [K23380]
* DSPP (103676962): dentin sialophosphoprotein [K23573]
* FLNB (103674200): filamin-B isoform X1 [K27392]
